Betaine biosynthesis via choline pathway in Colletotrichum orchidophilum

Class: Amine and polyamine biosynthesis. Proteins placed by automatic annotation (unreviewed entries).

Sub-pathway: betaine aldehyde from choline (monooxygenase route)
Step 1 of 1: choline monooxygenase (EC 1.14.15.7). Genes: CORC01_09877 (A0A1G4B0B3), CORC01_06265 (A0A1G4BAP4), CORC01_03001 (A0A1G4BJZ8)
  choline + 2 reduced [2Fe-2S]-[ferredoxin] + O2 + 2 H(+) = betaine aldehyde hydrate + 2 oxidized [2Fe-2S]-[ferredoxin] + H2O [RHEA:17769]
